MapMan bin: RNA processing > RNA modification > pseudouridylation > tRNA pseudouridine synthase (TruB)
Species: Oryza sativa ssp. indica
Database: MapMan bin assignment (PLAZA 5.0)
Identifier: 16.5.3.2
Parent bin: RNA processing > RNA modification > pseudouridylation

Genes assigned to this bin (1):
- OsR498G0509578200.01
